L-proline degradation into L-glutamate in Paenibacillus baekrokdamisoli

Class: Amino-acid degradation. Proteins placed by automatic annotation (unreviewed entries).

Sub-pathway: L-glutamate from L-proline
Step 1 of 2: proline dehydrogenase (EC 1.5.5.2). Genes: Back11_30930 (A0A3G9JCT0), putA (Back11_62240, A0A3G9JP91)
  L-proline + a quinone = (S)-1-pyrroline-5-carboxylate + a quinol + H(+) [RHEA:23784]
